Coenzyme metabolism > iron-sulfur cluster assembly machinery > plastidial SUF system > assembly phase
Avicennia marina, MapMan bin assignment (PLAZA 5.0)

Identifier: 7.11.1.1
Parent bin: Coenzyme metabolism > iron-sulfur cluster assembly machinery > plastidial SUF system
Child terms with annotated genes: Coenzyme metabolism > iron-sulfur cluster assembly machinery > plastidial SUF system > assembly phase > SUF-BCD scaffold complex (5); Coenzyme metabolism > iron-sulfur cluster assembly machinery > plastidial SUF system > assembly phase > SUF-SE sulfur transfer complex (3)

Coenzyme metabolism > iron-sulfur cluster assembly machinery > plastidial SUF system > assembly phase > SUF-BCD scaffold complex (5):
MSTRG.12007, MSTRG.157, MSTRG.15982, MSTRG.7222, MSTRG.8386

Coenzyme metabolism > iron-sulfur cluster assembly machinery > plastidial SUF system > assembly phase > SUF-SE sulfur transfer complex (3):
MSTRG.13343, MSTRG.22962, MSTRG.23173
